Valine, leucine and isoleucine biosynthesis - Methylovorus sp. MP688
KEGG pathway mep00290
Organism: Methylovorus sp. MP688 (Prokaryotes > Bacteria > Betaproteobacteria > Methylovorus)
Projected from a reference pathway through KEGG orthologs, so not all of it need apply to this organism.
Class: Metabolism > Amino acid metabolism

## Valine/isoleucine biosynthesis, pyruvate => valine / 2-oxobutanoate => isoleucine (module M00019, complete in this genome)
(1) Pyruvate => (S)-2-Acetolactate. (S)-2-Acetolactate + CO2 <=> 2 Pyruvate (R00226, EC 2.2.1.6). Catalysed by acetolactate synthase I/II/III large subunit: ilvB (MPQ_0635); acetolactate synthase I/III small subunit: ilvH (MPQ_0634).
(2) (S)-2-Acetolactate <=> 3-Hydroxy-3-methyl-2-oxobutanoic acid (R05071, EC 1.1.1.86). Catalysed by ketol-acid reductoisomerase: ilvC (MPQ_0633).
(3) 3-Hydroxy-3-methyl-2-oxobutanoic acid <=> (R)-2,3-Dihydroxy-3-methylbutanoate. (R)-2,3-Dihydroxy-3-methylbutanoate + NADP+ <=> 3-Hydroxy-3-methyl-2-oxobutanoic acid + NADPH + H+ (R04440, EC 1.1.1.86). Catalysed by ketol-acid reductoisomerase: ilvC.
  Alternative to steps 2-3: (S)-2-Acetolactate => (R)-2,3-Dihydroxy-3-methylbutanoate. (R)-2,3-Dihydroxy-3-methylbutanoate + NADP+ <=> (S)-2-Acetolactate + NADPH + H+ (R04439, EC 1.1.1.86). Catalysed by ketol-acid reductoisomerase: ilvC.
(4) (R)-2,3-Dihydroxy-3-methylbutanoate => 3-Methyl-2-oxobutanoic acid. (R)-2,3-Dihydroxy-3-methylbutanoate <=> 3-Methyl-2-oxobutanoic acid + H2O (R04441, EC 4.2.1.9). Catalysed by dihydroxy-acid dehydratase: ilvD (MPQ_0388).
(5) 3-Methyl-2-oxobutanoic acid => L-Valine. L-Valine + 2-Oxoglutarate <=> 3-Methyl-2-oxobutanoic acid + L-Glutamate (R01214, EC 2.6.1.42). Catalysed by branched-chain amino acid aminotransferase: MPQ_2095.
(6) New starting compound: 2-Oxobutanoate => (S)-2-Aceto-2-hydroxybutanoate. Pyruvate + 2-Oxobutanoate <=> (S)-2-Aceto-2-hydroxybutanoate + CO2 (R08648, EC 2.2.1.6). Catalysed by acetolactate synthase I/II/III large subunit: ilvB; acetolactate synthase I/III small subunit: ilvH.
(7) (S)-2-Aceto-2-hydroxybutanoate <=> (R)-3-Hydroxy-3-methyl-2-oxopentanoate (R05069, EC 1.1.1.86). Catalysed by ketol-acid reductoisomerase: ilvC.
(8) (R)-3-Hydroxy-3-methyl-2-oxopentanoate <=> (R)-2,3-Dihydroxy-3-methylpentanoate. (R)-2,3-Dihydroxy-3-methylpentanoate + NADP+ <=> (R)-3-Hydroxy-3-methyl-2-oxopentanoate + NADPH + H+ (R05068, EC 1.1.1.86). Catalysed by ketol-acid reductoisomerase: ilvC.
(9) (R)-2,3-Dihydroxy-3-methylpentanoate => (S)-3-Methyl-2-oxopentanoic acid. (R)-2,3-Dihydroxy-3-methylpentanoate <=> (S)-3-Methyl-2-oxopentanoic acid + H2O (R05070, EC 4.2.1.9). Catalysed by dihydroxy-acid dehydratase: ilvD.
(10) (S)-3-Methyl-2-oxopentanoic acid => L-Isoleucine. L-Isoleucine + 2-Oxoglutarate <=> (S)-3-Methyl-2-oxopentanoic acid + L-Glutamate (R02199, EC 2.6.1.42). Catalysed by branched-chain amino acid aminotransferase: MPQ_2095.

## Leucine biosynthesis, 2-oxoisovalerate => 2-oxoisocaproate (module M00432, complete in this genome)
(1) 3-Methyl-2-oxobutanoic acid + Acetyl-CoA => alpha-Isopropylmalate. alpha-Isopropylmalate + CoA <=> Acetyl-CoA + 3-Methyl-2-oxobutanoic acid + H2O (R01213, EC 2.3.3.13). Catalysed by 2-isopropylmalate synthase: leuA (MPQ_1929), MPQ_2183.
(2) alpha-Isopropylmalate <=> (2R,3S)-3-Isopropylmalate. alpha-Isopropylmalate <=> 2-Isopropylmaleate + H2O (R03968, EC 4.2.1.33). Catalysed by 3-isopropylmalate/(R)-2-methylmalate dehydratase large subunit: leuC (MPQ_1619); 3-isopropylmalate/(R)-2-methylmalate dehydratase small subunit: leuD (MPQ_1617). Then: (2R,3S)-3-Isopropylmalate <=> 2-Isopropylmaleate + H2O (R04001, EC 4.2.1.33). Catalysed by 3-isopropylmalate/(R)-2-methylmalate dehydratase large subunit: leuC; 3-isopropylmalate/(R)-2-methylmalate dehydratase small subunit: leuD.
(3) (2R,3S)-3-Isopropylmalate => 4-Methyl-2-oxopentanoate. (2R,3S)-3-Isopropylmalate + NAD+ <=> (2S)-2-Isopropyl-3-oxosuccinate + NADH + H+ (R04426, EC 1.1.1.85). Catalysed by 3-isopropylmalate dehydrogenase: leuB (MPQ_1616). Then: 4-Methyl-2-oxopentanoate + CO2 <=> (2S)-2-Isopropyl-3-oxosuccinate (R01652). Non-enzymatic.

## Isoleucine biosynthesis, pyruvate => 2-oxobutanoate (module M00535, partly present)
(1) Pyruvate => (R)-2-Methylmalate. Reaction R07399. No gene is listed for this step.
(2) (R)-2-Methylmalate => 2-Methylmaleate. (R)-2-Methylmalate <=> 2-Methylmaleate + H2O (R03896, EC 4.2.1.35). Catalysed by 3-isopropylmalate/(R)-2-methylmalate dehydratase large subunit: leuC; 3-isopropylmalate/(R)-2-methylmalate dehydratase small subunit: leuD.
(3) 2-Methylmaleate => D-erythro-3-Methylmalate. 2-Methylmaleate + H2O <=> D-erythro-3-Methylmalate (R03898, EC 4.2.1.35). Catalysed by 3-isopropylmalate/(R)-2-methylmalate dehydratase large subunit: leuC; 3-isopropylmalate/(R)-2-methylmalate dehydratase small subunit: leuD.
(4) D-erythro-3-Methylmalate => 2-Oxobutanoate. 2-Oxobutanoate + CO2 + NADH + H+ <=> D-erythro-3-Methylmalate + NAD+ (R00994, EC 1.1.1.85). Catalysed by 3-isopropylmalate dehydrogenase: leuB.

## Further reactions
  L-Threonine => 2-Oxobutanoate. L-Threonine <=> 2-Oxobutanoate + Ammonia (R00996, EC 4.3.1.19). Catalysed by threonine dehydratase: ilvA (MPQ_0174).
  3-Methyl-2-oxobutanoic acid <=> L-Valine. L-Valine + Pyruvate <=> 3-Methyl-2-oxobutanoic acid + L-Alanine (R01215, EC 2.6.1.66). Catalysed by alanine-synthesizing transaminase: MPQ_0911.
  L-Leucine <=> 4-Methyl-2-oxopentanoate. L-Leucine + 2-Oxoglutarate <=> 4-Methyl-2-oxopentanoate + L-Glutamate (R01090, EC 2.6.1.42). Catalysed by branched-chain amino acid aminotransferase: MPQ_2095.

## Modules complete in this genome
  Valine/isoleucine biosynthesis, pyruvate => valine / 2-oxobutanoate => isoleucine (M00019)
  Isoleucine biosynthesis, threonine => 2-oxobutanoate => isoleucine (M00570)
  Leucine biosynthesis, 2-oxoisovalerate => 2-oxoisocaproate (M00432)
